L-valine degradation in Psilocybe cf. subviscida

Class: Amino-acid degradation. Proteins placed by automatic annotation (unreviewed entries).

Member: 3-hydroxyisobutyrate dehydrogenase (EC 1.1.1.31). Genes: D9619_005886 (A0A8H5FBD4)
  3-hydroxy-2-methylpropanoate + NAD(+) = 2-methyl-3-oxopropanoate + NADH + H(+) [RHEA:17681]
